EMBL GEMs Streptomyces vietnamensis GIM4 0001: genome-scale metabolic model of Streptomyces vietnamensis GIM4 0001
Built automatically with CarveMe from the RefSeq genome (Machado et al. 2018, PMID 30192979).

The model has 1900 reactions, 1293 metabolites and 1163 genes. Metabolites by compartment: cytosol 868, extracellular space 215, periplasm 210.
The model file names no subsystems; reactions are grouped by the subsystem or pathway that their identifiers have in BiGG, VMH, KEGG or MetaCyc, so a group may be only a fragment of its pathway.

Subsystems (reactions, genes):
- Exchange and demand reactions: 216, 0
- Transport, Inner Membrane: 147, 104
- Cofactor and Prosthetic Group Biosynthesis: 123, 130
- Cell Envelope Biosynthesis: 121, 63
- Alternate Carbon Metabolism: 115, 134
- Nucleotide Salvage Pathway: 107, 72
- Transport: 104, 101
- Transport, Outer Membrane Porin: 92, 2
- Glycerophospholipid metabolism: 90, 25
- Membrane Lipid Metabolism: 51, 40
- Arginine and proline metabolism: 42, 48
- Transport, extracellular: 38, 26
- Inorganic Ion Transport and Metabolism: 32, 22
- Oxidative Phosphorylation: 23, 43
- Valine, leucine, and isoleucine metabolism: 21, 20
- Murein Recycling: 21, 15
- Purine and Pyrimidine Biosynthesis: 21, 29
- Reactions with no subsystem: 21, 16
- Glycolysis / Gluconeogenesis: 20, 38
- Methionine Metabolism: 19, 16
- Tyrosine, Tryptophan, and Phenylalanine Metabolism: 19, 30
- Histidine metabolism: 17, 20
- Transport, Outer Membrane: 15, 2
- Carbohydrates and related molecules: 14, 11
- Threonine and Lysine Metabolism: 14, 24
- Pyruvate metabolism: 13, 14
- Nitrogen metabolism: 13, 14
- Membrane Metabolism: 13, 7
- Folate Metabolism: 12, 17
- Murein Biosynthesis: 11, 8
- Citric Acid Cycle: 11, 20
- Vitamins and Cofactor Biosynthesis: 10, 10
- Fatty Acid Metabolism: 10, 8
- Glycine and Serine Metabolism: 10, 18
- Pentose phosphate pathway: 10, 11
- Cysteine Metabolism: 9, 18
- Alanine and Aspartate Metabolism: 8, 17
- Amino acids and related molecules: 8, 5
- Tyrosine metabolism: 7, 9
- Aromatic Compounds Degradation, B Ketoadipate pathway: 7, 6
- Aromatic Compound degradation: 7, 7
- Phosphate and sulfur: 7, 1
- Central Metabolism: 7, 12
- Anaplerotic Reactions: 7, 9
- Lipids: 6, 7
- Lysine metabolism: 6, 8
- Fatty acid activation: 6, 8
- Xylan Metabolism: 6, 3
- Nucleotides and nucleic acids: 5, 2
- 4 hydroxyphenylacetate catabolism: 5, 6
- Redox Metabolism: 5, 9
- Sulfur metabolism: 5, 4
- Putative Transporters: 5, 4
- Polyprenyl Metabolism: 5, 2
- Glutamate metabolism: 5, 8
- Glucan Metabolism: 5, 3
- Glyoxylate Metabolism: 5, 5
- TCA cycle: 4, 5
- Methylglyoxal Metabolism: 4, 10
- Membrane bioenergetics: 4, 6
- Valine, leucine and isoleucine degradation: 4, 4
- Galactose metabolism: 4, 3
- Glycine, serine, alanine, and threonine metabolism: 4, 6
- NAD Metabolism: 4, 3
- Lipopolysaccharide Biosynthesis / Recycling: 4, 0
- Aromatic Acid Breakdown: 3, 2
- Fatty Acid Degradation: 3, 8
- Riboflavin metabolism: 3, 4
- Propanoate metabolism: 3, 8
- Glycerolipid metabolism: 3, 8
- Purine metabolism: 3, 3
- Starch and sucrose metabolism: 3, 4
- Other Amino Acid Metabolism: 3, 5
- Pyrimidine metabolism: 3, 2
- Fructose and mannose metabolism: 3, 6
- Glyoxylate and dicarboxylate metabolism: 3, 7
- Fatty acid synthesis: 3, 2
- Phenylalanine metabolism: 3, 7
- Pentose and glucuronate interconversions: 3, 2
- Glycolysis: 2, 2
- Nucleotide Metabolism: 2, 3
- Nucleotides: 2, 3
- Purine synthesis: 2, 1
- Coenzymes and prosthetic groups: 2, 2
- Amino Acid Metabolism: 2, 3
- Alanine, aspartate and glutamate metabolism: 2, 2
- Glycine, serine and threonine metabolism: 2, 3
- Alternate Carbon and Nitrogen source, Amines and Polyamines Metabolism: 2, 2
- Butanoate metabolism: 2, 4
- Secondary transporters: 2, 0
- Photosynthesis: 2, 1
- Glutathione metabolism: 2, 2
- Channel-type facilitator: 2, 2
- Sugar Metabolism: 2, 2
- Biomass and maintenance functions: 2, 5
- Gluconeogenesis: 2, 4
- Respiration: 2, 2
- Benzoate degradation: 1, 4
- Urea cycle and metabolism of amino groups: 1, 1
- Aminosugars metabolism: 1, 1
- IMP Biosynthesis: 1, 3
- Ubiquinone Biosynthesis: 1, 1
- Urea cycle/amino group metabolism: 1, 1
- Folate biosynthesis: 1, 0
- UTP/CTP de novo Synthesis: 1, 1
- Phenylacetyl-CoA pathway: 1, 3
- Cellulose Metabolism: 1, 1
- Methane metabolism: 1, 2
- Wood Ljungadhl Pathway: 1, 1
- Iron uptake and metabolism: 1, 0
- Respiratory chain: 1, 2
- One carbon pool by folate: 1, 2
- Terpenoid backbone biosynthesis: 1, 1
- ICIT transport: 1, 1
- Fatty acid elongation: 1, 2
- Laminarine Metabolism: 1, 2
- Inositol phosphate metabolism: 1, 2
- 1 2 Propanediol Catabolism: 1, 1
- Inositol Metabolism: 1, 1
- Nicotinate and nicotinamide metabolism: 1, 1
- Other: 1, 0
- Nitrite metabolism: 1, 1
- CoA Biosynthesis: 1, 1
- Vitamin B6 metabolism: 1, 1
- Pyridoxine Metabolism: 1, 1
- ATP-driven transport: 1, 0
- Raffinose Metabolism: 1, 1
- Alternate Carbon source: 1, 1
- Cofactor Metabolism: 1, 1
- Glycogen and sucrose metabolism: 1, 0
- Oxidoreduction of electron transfer metabolites: 1, 1
- Energy Metabolism: 1, 1
- Lipopolysaccharide biosynthesis: 1, 1
- Cofactor and Prosthetic Group Metabolism: 1, 4
- Tryptophan metabolism: 1, 3

Biomass reaction Biomass reaction: 0.000215957 10-Formyltetrahydrofolate + 0.497466 L-Alanine + 0.000215957 S-Adenosyl-L-methionine + 0.286451 L-Arginine + 0.233442 L-Asparagine + 0.233442 L-Aspartate + 52.4155 ATP + 0.00504062 Calcium + 0.00504062 Chloride + 0.000557809 Coenzyme A + 9.68419e-05 Co2+ + 0.129292 CTP + 0.000686609 Cu2+ + 0.0886878 L-Cysteine + 0.0253397 DATP + 0.0261638 DCTP + 0.0261638 DGTP + 0.0253397 DTTP + 0.000215957 Flavin adenine dinucleotide oxidized + 0.00650293 Fe2+ + 0.00756142 Fe3+ + 0.254849 L-Glutamine + 0.254849 L-Glutamate + 0.59329 Glycine + 0.208303 GTP + 47.0666 H2O + 0.0917461 L-Histidine + 0.281354 L-Isoleucine + 0.189029 Potassium + 0.436303 L-Leucine + 0.332324 L-Lysine + 0.148832 L-Methionine + 0.00840103 Magnesium + 0.000215957 5,10-Methylenetetrahydrofolate + 0.000669178 Mn2+ + 9.68419e-05 Menaquinol 8 + 0.00177318 Nicotinamide adenine dinucleotide + 0.000432883 Nicotinamide adenine dinucleotide phosphate + 0.179414 L-Phenylalanine + 0.214074 L-Proline + 0.000215957 Pyridoxal 5'-phosphate + 0.000215957 Riboflavin + 0.208977 L-Serine + 0.004201 Sulfate + 0.000215957 5,6,7,8-Tetrahydrofolate + 0.000215957 Thiamine diphosphate + 0.245675 L-Threonine + 0.0550478 L-Tryptophan + 0.133541 L-Tyrosine + 0.0968419 Undecaprenyl-diphospho-N-acetylmuramoyl-(N-acetylglucosamine)-L-ala-D-glu-meso-2,6-diaminopimeloyl-D-ala-D-ala + 0.139553 UTP + 0.409798 L-Valine + 0.000330231 Zinc => 52.2462 ADP + 52.2462 H+ + 52.242 Phosphate + 0.749462 Diphosphate